Organism: Homo sapiens
Category: Drug Action

## Reactions among these elements
1. Arachidonic acid + 2 Oxygen => Prostaglandin G2; catalysed by Prostaglandin G/H synthase 1 (PTGS1), Prostaglandin G/H synthase 2 (PTGS2)
2. Prostaglandin G2 => Prostaglandin H2 + Water; catalysed by Prostaglandin G/H synthase 1 (PTGS1), Prostaglandin G/H synthase 2 (PTGS2)
3. Prostaglandin H2 => Prostaglandin F2a; catalysed by Aldo-keto reductase family 1 member C3 (AKR1C3)
4. Prostaglandin H2 => Thromboxane A2; catalysed by Thromboxane-A synthase  (TBXAS1)
5. Prostaglandin H2 => Prostaglandin I2; catalysed by Prostacyclin synthase (PTGIS)
6. Prostaglandin H2 => Prostaglandin E2; catalysed by Prostaglandin E synthase (PTGES)
7. Prostaglandin E2 + NADPH => Prostaglandin F2a + NADP; catalysed by Carbonyl reductase [NADPH] 1 (CBR1)
8. Prostaglandin H2 => Prostaglandin D2; catalysed by Prostaglandin-H2 D-isomerase (PTGDS)
9. Prostaglandin D2 + NADPH => 11-Epi-PGF2a + NADP; catalysed by Aldo-keto reductase family 1 member C3 (AKR1C3)
10. Arachidonic acid => Prostaglandin G2; catalysed by Prostaglandin G/H synthase 1 (PTGS1), Prostaglandin G/H synthase 2 (PTGS2)
11. Arachidonic acid => Prostaglandin H2; catalysed by Prostaglandin G/H synthase 1 (PTGS1), Prostaglandin G/H synthase 2 (PTGS2)

## Proteins
Glucocorticoid receptor (NR3C1, P04150); Transcription factor AP-1 (JUN, P05412); Prostaglandin G/H synthase 2 (PTGS2, P35354); Annexin A1 (ANXA1, P04083); Cytosolic phospholipase A2 (PLA2G4A, P47712); Prostaglandin G/H synthase 1 (PTGS1, P23219); Thromboxane-A synthase (TBXAS1, P24557); Prostacyclin synthase (PTGIS, Q16647); Prostaglandin E synthase (PTGES, O14684); Prostaglandin-H2 D-isomerase (PTGDS, P41222); Aldo-keto reductase family 1 member C3 (AKR1C3, P42330); Carbonyl reductase [NADPH] 1 (CBR1, P16152); Heat shock protein HSP 90-alpha (HSP90AA1, P07900); Heat shock 70 kDa protein 1A/1B (HSPA1A, P08107); Peptidyl-prolyl cis-trans isomerase FKBP4 (FKBP4, Q02790); Phospholipase A2 (PLA2G1B, P04054)

## Genes in the diagram
NFKB1

## Compounds and other labels in the diagram
11-Epi-PGF2a; Acceptor; Activation; Arachidonic acid; Calcium; Fluorometholone; Glutathione; Inhibition; Linoleic acid; LysoPC(18:0/0:0); NADP; NADPH; Oxygen; PC(18:0/20:4(5Z,8Z,11Z,14Z)); Promoter; Prostaglandin D2; Prostaglandin E2; Prostaglandin F2a; Prostaglandin G2; Prostaglandin H2; Prostaglandin I2; Protein; Reduced acceptor; Thromboxane A2; Translocates; Water

## Summary
Fluorometholone is a glucocorticoid used for the relief of inflammation located in the eyes. This drug is also used in the treatment of many skin disorders. As fluorometholone is a glucocorticoid, its mechanism of action is that of the glucocorticoid response element (GRE) of influencing COX-2/prostaglandin G/H synthase 2 suppression and lipocortin/annexin induction. By binding to the glucocorticoid receptor, it influences transcription factors AP-1 and NF-kB to block the transcription of COX-2/prostaglandin G/H synthase 2 which reduces the amount of prostanoids being produced from arachidonic acid. Prostanoids such as PGI2 and thromboxane A2 influence the effects of inflammation through vasoconstriction/dilation, pain sensitivity, and platelet aggregation. This drug also affects the promoter of annexin-1, an important inflammatory protein as it affects leukocytes and blocks phospholipase A2 which reduces the amount of arachidonic acid being cleaved from the phospholipid bilayer. Reducing the amount of arachidonic acid formed further decreases the concentrations of prostanoids mentioned calming inflammation. Fluorometholone is mostly administered as ophthalmic drops.

## References
PMID 29126136, PMID 15684812, PMID 16980198, PMID 2512924, PMID 1907252, PMID 1734857, PMID 8181472, PMID 8473346, PMID 1380156, PMID 1714723, PMID 1730669, PMID 7925341, PMID 8185632, PMID 11281454

Pathway: Fluorometholone Action Pathway (SMP0126255)